Organism: Lupinus albus
Source: MapMan bin assignment (PLAZA 5.0)

Genes assigned to this bin (10):
Lalb_Chr04g0259711, Lalb_Chr09g0327321, Lalb_Chr10g0102651, Lalb_Chr11g0065141, Lalb_Chr14g0363901, Lalb_Chr15g0078761, Lalb_Chr16g0383401, Lalb_Chr17g0344371, Lalb_Chr18g0047471, Lalb_Chr21g0316911

MapMan bin: Phytohormone action > auxin > perception and signal transduction > substrate adaptor of SCF ubiquitin ligase (TIR1/AFB)
Identifier: 11.2.2.1
Parent bin: Phytohormone action > auxin > perception and signal transduction
